acyl-CoA hydrolysis

Organism: Trifolium pratense
Source: RedcloverCyc enzyme list, placed on PMN pathways by enzyme name (computationally predicted pathway/genome database)

Identifier: PWY-5148
Synonyms: acyl-CoA thioesterase pathway
Pathway class: Fatty Acid and Lipid Biosynthesis
Evidence in the reference record: experimental

Summary (from the reference record of this pathway):
Acyl-CoA thioesterase hydrolyzes fatty acyl-CoAs to free fatty acids. In eukaryotes, the enzyme activity has been detected in the cytosol, ER, mitochondrion and peroxisome. In prokaryotes, the enzymes activity is localized in the periplasm and cytosol. The physiological roles of acyl-CoA thioesterase remain unclear. Works in animal and yeast shed some preliminary clue about the involvement of the enzyme in fatty acid oxidation. ACH2 is the first cloned plant acyl-CoA thioesterase[PMID 14660652]. The gene is highly expressed in mature tissues rather than in germinating seedlings where fatty acid beta-oxidation predominantly occurs. It indicates the role of ACH2 is not linked to fatty acid oxidation.

Steps:
1. a 2,3,4-saturated fatty acyl CoA + H2O => a 2,3,4-saturated fatty acid + coenzyme A + H+ (EC 3.1.2.20; THIOESTER-RXN; location: periplasm (sensu Gram-negative Bacteria), cytosol)
   enzyme: acyl-CoA thioesterase, encoded by TP57577_TGAC_V2_GENE24033, TP57577_TGAC_V2_GENE7789, TP57577_TGAC_V2_GENE7793, TP57577_TGAC_V2_GENE7797, TP57577_TGAC_V2_GENE7798, TP57577_TGAC_V2_GENE28110, TP57577_TGAC_V2_GENE9818, TP57577_TGAC_V2_GENE14856, TP57577_TGAC_V2_GENE23532, TP57577_TGAC_V2_GENE37800, TP57577_TGAC_V2_GENE40156, TP57577_TGAC_V2_GENE15034

Genes (12): TP57577_TGAC_V2_GENE24033, TP57577_TGAC_V2_GENE7789, TP57577_TGAC_V2_GENE7793, TP57577_TGAC_V2_GENE7797, TP57577_TGAC_V2_GENE7798, TP57577_TGAC_V2_GENE28110, TP57577_TGAC_V2_GENE9818, TP57577_TGAC_V2_GENE14856, TP57577_TGAC_V2_GENE23532, TP57577_TGAC_V2_GENE37800, TP57577_TGAC_V2_GENE40156, TP57577_TGAC_V2_GENE15034
